L-serine biosynthesis in Intrasporangium calvum DSM 43043

Class: Amino-acid biosynthesis. Proteins placed by automatic annotation (unreviewed entries).

Sub-pathway: L-serine from 3-phospho-D-glycerate
Step 1 of 3: phosphoglycerate dehydrogenase (EC 1.1.1.95); 2-oxoglutarate reductase (EC 1.1.1.399). Genes: Intca_2357 (E6SFT5)
  (2R)-3-phosphoglycerate + NAD(+) = 3-phosphooxypyruvate + NADH + H(+) [RHEA:12641]
  (R)-2-hydroxyglutarate + NAD(+) = 2-oxoglutarate + NADH + H(+) [RHEA:49612]
Step 2 of 3: phosphoserine transaminase (EC 2.6.1.52). Genes: serC (Intca_0746, E6SB29)
  O-phospho-L-serine + 2-oxoglutarate = 3-phosphooxypyruvate + L-glutamate [RHEA:14329]
  4-(phosphooxy)-L-threonine + 2-oxoglutarate = (R)-3-hydroxy-2-oxo-4-phosphooxybutanoate + L-glutamate [RHEA:16573]
Step 3 of 3: phosphoserine phosphatase (EC 3.1.3.3). Genes: Intca_1724 (E6SA27)
  O-phospho-D-serine + H2O = D-serine + phosphate [RHEA:24873]
  O-phospho-L-serine + H2O = L-serine + phosphate [RHEA:21208]
